Organism: Granulicatella adiacens FDAARGOS 1477, genome GCF_019931005.1 (Bacilli); 2 of 16 orthologous groups of one pathway present.

- SdhA, Succinate dehydrogenase, flavoprotein subunit (COG1053; EC 1.3.5.1): K8O88_RS06950 (WP_005606961.1, 584 aa), K8O88_RS07090 (WP_039849121.1, 503 aa)
  a quinone + succinate = fumarate + a quinol
- Mdh, Malate dehydrogenase (COG0039; EC 1.1.1.37): K8O88_RS06360 (WP_005606138.1, 324 aa)
  (S)-malate + NAD(+) = oxaloacetate + NADH + H(+)
Not found in this genome: GltA (COG0372), AcnA (COG1048), AcnB (COG1049), Icd (COG0538), IcdM (COG2838), LeuB (COG0473), SucA (COG0567), SucD (COG0074), SucC (COG0045), SdhB/FrdB (COG0479), TtdA (COG1951), FumA (COG1838), FumC (COG0114), AllD (COG2055)

Pathway or system: TCA cycle.
